Organism: Salix brachista. Proteins placed by automatic annotation (unreviewed entries).

Sub-pathway: pyridoxal 5'-phosphate from pyridoxamine 5'-phosphate
Step 1 of 1: NAD(P)H-hydrate epimerase (EC 5.1.99.6). Genes: DKX38_002532 (A0A5N5NNI6)
  (6R)-NADHX = (6S)-NADHX [RHEA:32215]
  (6R)-NADPHX = (6S)-NADPHX [RHEA:32227]

Not placed at a step:
Other members. Genes: DKX38_021066 (A0A5N5K6V4), DKX38_003105 (A0A5N5NPU4)

Pathway: pyridoxal 5'-phosphate salvage (cofactor metabolism) in Salix brachista.
